GMP biosynthesis in Mucilaginibacter mali

Class: Purine metabolism. Proteins placed by automatic annotation (unreviewed entries).

Sub-pathway: GMP from XMP (L-Gln route)
Step 1 of 1: GMP synthase (glutamine-hydrolyzing) (EC 6.3.5.2). Genes: guaA (HQ865_08035, A0A7D4Q2J9)
  XMP + L-glutamine + ATP + H2O = GMP + L-glutamate + AMP + diphosphate + 2 H(+) [RHEA:11680]
